GDP-alpha-D-mannose biosynthesis in Lasiodiplodia theobromae

Class: Nucleotide-sugar biosynthesis. Proteins placed by automatic annotation (unreviewed entries).

Sub-pathway: alpha-D-mannose 1-phosphate from D-fructose 6-phosphate
Step 1 of 2: mannose-6-phosphate isomerase (EC 5.3.1.8). Genes: pmi1 (DBV05_g11946, A0A5N5CVL5), MPI (DBV05_g8169, A0A5N5D6Y0)
  D-mannose 6-phosphate = D-fructose 6-phosphate [RHEA:12356]
Step 2 of 2: phosphomannomutase (EC 5.4.2.8). Genes: PMM1 (DBV05_g11835, A0A5N5CVX1), pmm1 (DBV05_g9094, A0A5N5D4H1)
  alpha-D-mannose 1-phosphate = D-mannose 6-phosphate [RHEA:11140]

Sub-pathway: GDP-alpha-D-mannose from alpha-D-mannose 1-phosphate (GTP route)
Step 1 of 1: mannose-1-phosphate guanylyltransferase (EC 2.7.7.13). Genes: mpg1 (DBV05_g7131, A0A5N5D9A8)
  alpha-D-mannose 1-phosphate + GTP + H(+) = GDP-alpha-D-mannose + diphosphate [RHEA:15229]
